Mitochondrial fatty acid beta-oxidation in Eulacestoma nigropectus

Class: Lipid metabolism. Proteins placed by automatic annotation (unreviewed entries).

Member: long-chain-acyl-CoA dehydrogenase (EC 1.3.8.8). Genes: Acadl (EULNIG_R00878, A0A7K8D956)
  hexanoyl-CoA + oxidized [electron-transfer flavoprotein] + H(+) = (2E)-hexenoyl-CoA + reduced [electron-transfer flavoprotein] [RHEA:43464]
  oxidized [electron-transfer flavoprotein] + hexadecanoyl-CoA + H(+) = (2E)-hexadecenoyl-CoA + reduced [electron-transfer flavoprotein] [RHEA:43448]
  tetradecanoyl-CoA + oxidized [electron-transfer flavoprotein] + H(+) = (2E)-tetradecenoyl-CoA + reduced [electron-transfer flavoprotein] [RHEA:47316]
  dodecanoyl-CoA + oxidized [electron-transfer flavoprotein] + H(+) = (2E)-dodecenoyl-CoA + reduced [electron-transfer flavoprotein] [RHEA:47296]
  decanoyl-CoA + oxidized [electron-transfer flavoprotein] + H(+) = (2E)-decenoyl-CoA + reduced [electron-transfer flavoprotein] [RHEA:48176]
  octanoyl-CoA + oxidized [electron-transfer flavoprotein] + H(+) = (2E)-octenoyl-CoA + reduced [electron-transfer flavoprotein] [RHEA:48180]
  eicosanoyl-CoA + oxidized [electron-transfer flavoprotein] + H(+) = (2E)-eicosenoyl-CoA + reduced [electron-transfer flavoprotein] [RHEA:47236]
  octadecanoyl-CoA + oxidized [electron-transfer flavoprotein] + H(+) = (2E)-octadecenoyl-CoA + reduced [electron-transfer flavoprotein] [RHEA:47240]
  oxidized [electron-transfer flavoprotein] + (9Z)-octadecenoyl-CoA + H(+) = (2E,9Z)-octadecadienoyl-CoA + reduced [electron-transfer flavoprotein] [RHEA:47300]
  a long-chain 2,3-saturated fatty acyl-CoA + oxidized [electron-transfer flavoprotein] + H(+) = a long-chain (2E)-enoyl-CoA + reduced [electron-transfer flavoprotein] [RHEA:17721]
  (5Z)-tetradecenoyl-CoA + oxidized [electron-transfer flavoprotein] + H(+) = (2E,5Z)-tetradecadienoyl-CoA + reduced [electron-transfer flavoprotein] [RHEA:47448]
  docosanoyl-CoA + oxidized [electron-transfer flavoprotein] + H(+) = (2E)-docosenoyl-CoA + reduced [electron-transfer flavoprotein] [RHEA:47228]
  tetracosanoyl-CoA + oxidized [electron-transfer flavoprotein] + H(+) = (2E)-tetracosenoyl-CoA + reduced [electron-transfer flavoprotein] [RHEA:47232]
